Pathway: Carbon fixation in photosynthetic organisms - Solilutibacter oculi
KEGG pathway lue00710
Organism: Solilutibacter oculi (Prokaryotes > Bacteria > other Gammaproteobacteria > Solilutibacter)
The steps and any description are KEGG's general ones. This genome's genes are matched to them by orthology.
Only part of this genome's gene assignments is listed here.
Class: Metabolism > Energy metabolism

Reductive pentose phosphate cycle (Calvin cycle) (module M00165, partly present)
1. CO2 + D-Ribulose 1,5-bisphosphate => 3-Phospho-D-glycerate. Reaction R00024.
2. 3-Phospho-D-glycerate => 3-Phospho-D-glyceroyl phosphate. ATP + 3-Phospho-D-glycerate <=> ADP + 3-Phospho-D-glyceroyl phosphate (R01512, EC 2.7.2.3). Catalysed by phosphoglycerate kinase: pgk (DCD74_00375).
3. 3-Phospho-D-glyceroyl phosphate => D-Glyceraldehyde 3-phosphate. D-Glyceraldehyde 3-phosphate + Orthophosphate + NAD+ <=> 3-Phospho-D-glyceroyl phosphate + NADH + H+ (R01061, EC 1.2.1.12). Catalysed by glyceraldehyde 3-phosphate dehydrogenase (phosphorylating): gap (DCD74_00355).
4. D-Glyceraldehyde 3-phosphate <=> Glycerone phosphate (R01015, EC 5.3.1.1). Catalysed by triosephosphate isomerase (TIM): DCD74_03360.
5. D-Glyceraldehyde 3-phosphate + Glycerone phosphate => D-Fructose 1,6-bisphosphate. D-Fructose 1,6-bisphosphate <=> Glycerone phosphate + D-Glyceraldehyde 3-phosphate (R01068, EC 4.1.2.13). Catalysed by fructose-bisphosphate aldolase, class I: DCD74_00390.
6. D-Fructose 1,6-bisphosphate => D-Fructose 6-phosphate. D-Fructose 1,6-bisphosphate + H2O <=> D-Fructose 6-phosphate + Orthophosphate (R00762, EC 3.1.3.11). Catalysed by fructose-1,6-bisphosphatase I: DCD74_10110.
7. D-Fructose 6-phosphate + D-Glyceraldehyde 3-phosphate => D-Erythrose 4-phosphate + D-Xylulose 5-phosphate. Reaction R01067.
8. D-Erythrose 4-phosphate + Glycerone phosphate => Sedoheptulose 1,7-bisphosphate. Sedoheptulose 1,7-bisphosphate <=> Glycerone phosphate + D-Erythrose 4-phosphate (R01829, EC 4.1.2.13). Catalysed by fructose-bisphosphate aldolase, class I: DCD74_00390.
9. From the product of step 7: D-Erythrose 4-phosphate + D-Fructose 6-phosphate => Sedoheptulose 7-phosphate + D-Glyceraldehyde 3-phosphate. Reaction R08575.
10. From the product of step 8: Sedoheptulose 1,7-bisphosphate => Sedoheptulose 7-phosphate. Reaction R01845.
11. Sedoheptulose 7-phosphate + D-Glyceraldehyde 3-phosphate => D-Ribose 5-phosphate + D-Xylulose 5-phosphate. Reaction R01641.
12. D-Ribose 5-phosphate <=> D-Ribulose 5-phosphate (R01056, EC 5.3.1.6). Catalysed by ribose 5-phosphate isomerase A: DCD74_00085.
13. From the product of step 11: D-Xylulose 5-phosphate => D-Ribulose 5-phosphate. D-Ribulose 5-phosphate <=> D-Xylulose 5-phosphate (R01529, EC 5.1.3.1). Catalysed by ribulose-phosphate 3-epimerase: DCD74_08635.
14. D-Ribulose 5-phosphate => D-Ribulose 1,5-bisphosphate. Reaction R01523.

Further reactions
* Oxaloacetate => (S)-Malate. (S)-Malate + NAD+ <=> Oxaloacetate + NADH + H+ (R00342, EC 1.1.1.37). Catalysed by malate dehydrogenase: DCD74_01710.
* (S)-Malate <=> Pyruvate + CO2. (S)-Malate + NADP+ <=> Pyruvate + CO2 + NADPH + H+ (R00216, EC 1.1.1.40). Catalysed by malate dehydrogenase (oxaloacetate-decarboxylating)(NADP+): DCD74_09070.
